Gut microbiome atlas model msp_1695, a genome-scale metabolic model of unclassified Clostridiales 2 (metagenomic species pangenome msp_1695): subsystems with one or two reactions
The model file names no subsystems; reactions are grouped by the subsystem or pathway that their identifiers have in BiGG, VMH, KEGG or MetaCyc, so a group may be only a fragment of its pathway.

(aminomethyl)phosphonate degradation
1. Pyrophosphate phosphohydrolase, EC 3.6.1.1
   H2O + PPi => 2 Phosphate + 2 H+  (cytosol)

Vitamin B6 metabolism
1. ATP:pyridoxal 5'-phosphotransferase, EC 2.7.1.35
   ATP + Pyridoxal => ADP + Pyridoxal phosphate  (cytosol)
2. Pyridoxine:NADP+ 4-oxidoreductase, EC 1.1.1.65
   NADPH + H+ + Pyridoxal => NADP + Pyridoxol  (cytosol)

pyruvate fermentation to acetate and lactate I
1. pyruvate:NAD+ 2-oxidoreductase (CoA-acetylating), EC 1.2.4.1, 1.8.1.4, 2.3.1.12, 1.2.1.51
   NAD + CoA + Pyruvate => NADH + CO2 + Acetyl-CoA  (cytosol)

superoxide radicals degradation
1. Superoxide:superoxide oxidoreductase, EC 1.15.1.1
   2 O2- => O2 + H2O2  (cytosol)

D-Alanine metabolism
1. L-Alanine racemase, EC 5.1.1.1
   L-Alanine <=> D-Alanine  (cytosol)
2. D-AlanineD-Alanine ligase (ADP-forming), EC 6.3.2.4
   ATP + 2 D-Alanine => ADP + Phosphate + H+ + Ala-Ala  (cytosol)

Glutathione metabolism
1. glutathione hydralase (periplasmic), EC 2.3.2.2, 3.4.11.4
   H2O + GSH <=> L-Glutamate + Cys-Gly  (cytosol)
2. membrane alanyl aminopeptidase, EC 3.4.11.2, 3.4.11.1, 3.4.11.23, 3.4.13.3
   H2O + Cys-Gly <=> Glycine + L-Cysteine  (cytosol)

S-methyl-5-thio-alpha-D-ribose 1-phosphate degradation II
1. O-Acetyl-L-homoserine acetate-lyase (adding methanethiol), EC 2.5.1.49, 4.2.99.10
   MTTL + O-Acetyl-L-homoserine => Acetate + L-Methionine + H+  (cytosol)

Folate biosynthesis
1. Tetrahydrofolate:L-glutamate gamma-ligase (ADP-forming), EC 6.3.2.17
   ATP + L-Glutamate + Tetrahydrofolate => ADP + Phosphate + H+ + THF-L-glutamate  (cytosol)
2. 7,8-dihydropteroate:L-glutamate ligase (ADP-forming), EC 6.3.2.12, 6.3.2.17
   ATP + L-Glutamate + Dihydropteroate => ADP + Phosphate + H+ + Dihydrofolate  (cytosol)

Carbon fixation in photosynthetic organisms
1. D-Fructose 6-phosphate:D-glyceraldehyde-3-phosphate glycolaldehyde, EC 2.2.1.1
   D-fructose-6-phosphate + Glyceraldehyde3-phosphate <=> D-Xylulose5-phosphate + D-Erythrose4-phosphate  (cytosol)
2. Sedoheptulose 1,7-bisphosphate D-glyceraldehyde-3-phosphate-lyase, EC 4.1.2.13
   Sedoheptulose 1,7-bisphosphate <=> Glycerone-phosphate + D-Erythrose4-phosphate  (cytosol)

Biotin metabolism
1. Biotin:CoA ligase (AMP-forming), EC 6.2.1.11, 6.3.4.9, 6.3.4.10, 6.3.4.11, 6.3.4.15
   PPi + Biotinyl-5-AMP => ATP + H+ + BIOT  (cytosol)
2. Biotinyl-5'-AMP:apo-[carboxylase] ligase (AMP-forming), EC 6.3.4.9, 6.3.4.10, 6.3.4.11, 6.3.4.15
   Biotinyl-5-AMP + Apo-[carboxylase] => AMP + Holo-[carboxylase]  (cytosol)

Inositol phosphate metabolism
1. myo-Inositol 1-phosphate phosphahydrolase, EC 3.1.3.25
   H2O + Inositol 1-phosphate => Phosphate + H+ + L-Inositol  (cytosol)
2. myo-Inositol 4-phosphate phosphahydrolase, EC 3.1.3.25
   H2O + Inositol 4-phosphate => Phosphate + H+ + L-Inositol  (cytosol)

Toluene degradation
1. 4-hydroxybenzaldehyde:NAD+ oxidoreductase, EC 1.2.1.28, 1.2.1.64, 1.2.1.67
   H2O + NAD + p-Hydroxybenzaldehyde => NADH + 2 H+ + 4-Hydroxybenzoate  (cytosol)

Sphingolipid metabolism
1. D-Glucosyl-N-acylsphingosine glucohydrolase, EC 3.2.1.45
   H2O + Glucocerebroside => D-Glucose + Ceramide  (cytosol)
2. Acylneuraminyl hydrolase, EC 3.2.1.18
   H2O + GM4 => Neu5Ac + Cerebroside  (cytosol)

sedoheptulose bisphosphate bypass
1. ATP:Sedoheptulose 7-phosphate 1-phosphotransferase, EC 2.7.1.11
   ATP + Sedoheptulose7-phosphate => ADP + Sedoheptulose 1,7-bisphosphate  (cytosol)

Valine, leucine and isoleucine degradation
1. Propanoyl-CoA:carbon-dioxide ligase (ADP-forming), EC 6.4.1.3
   ATP + Propionyl-CoA + H2CO3 => ADP + Phosphate + H+ + D-methylmalonyl-CoA  (cytosol)
2. 3-Methylcrotonoyl-CoA:carbon-dioxide ligase (ADP-forming), EC 6.4.1.4
   ATP + H2CO3 + Dimethylacryloyl-CoA <=> ADP + Phosphate + H+ + 3-Methylglutaconyl-CoA  (cytosol)

L-lysine biosynthesis I
1. L-Aspartate-4-semialdehyde hydro-lyase (adding pyruvate and, EC 4.2.1.52
   Pyruvate + L-Aspartate4-semialdehyde => 2 H2O + H+ + Dihydrodipicolinate  (cytosol)

Cyanoamino acid metabolism
1. amygdalin beta-glucosidase, EC 3.2.1.117
   H2O + (R)-Amygdalin => D-Glucose + (R)-Prunasin  (cytosol)
2. (R)-Prunasin beta-D-glucohydrolase, EC 3.2.1.118
   H2O + (R)-Prunasin => D-Glucose + Mandelonitrile  (cytosol)

Fructose and mannose metabolism
1. D-Fructose 1-phosphate D-glyceraldehyde-3-phosphate-lyase, EC 4.1.2.13
   D-fructose-1-phosphate => Glycerone-phosphate + D-Glyceraldehyde  (cytosol)

Phosphonate and phosphinate metabolism
1. CTP:choline-phosphate cytidylyltransferase, EC 2.7.7.15
   CTP + H+ + 2-Trimethylaminoethylphosphonate <=> PPi + CMP-2-trimethylaminoethylphosphonate  (cytosol)

glycocholate metabolism (bacteria)
1. 3alpha,7alpha,12alpha-Trihydroxy-5beta-cholanate:NAD+, EC 1.1.1.159
   NADH + H+ + 3alpha,12alpha-Dihydroxy-7-oxo-5beta-cholanate => NAD + Cholate  (cytosol)

Galactose metabolism
1. ATP:D-tagatose-6-phosphate 1-phosphotransferase, EC 2.7.1.11, 2.7.1.144, 2.7.1.145, 2.7.1.56
   ATP + D-Tagatose 6-phosphate => ADP + D-Tagatose 1,6-biphosphate  (cytosol)

Histidine metabolism
1. 5-Amino-2-oxopentanoate:2-oxoglutarate aminotransferase, EC 2.6.1.9
   2-Oxoglutarate + L-histidinol-phosphate <=> L-Glutamate + imidazole acetol-phosphate  (cytosol)

superpathway of seleno-compound metabolism
1. O3-Acetyl-L-serine acetate-lyase (adding hydrogen sulfide), EC 2.5.1.47
   O-Acetyl-L-serine + Selenide <=> Acetate + H+ + Selenocysteine  (cytosol)

Caprolactam degradation
1. epsilon-Caprolactone lactonohydrolase, EC 3.1.1.17
   H2O + 2-Oxepanone => H+ + 6-Hydroxyhexanoate  (cytosol)

D-Arginine and D-ornithine metabolism
1. D-threo-2,4-diaminopentanoate:NADP+ oxidoreductase(phosphorylating), EC 1.2.1.12, 1.4.1.12
   H2O + NADP + 2,4-Diaminopentanoate <=> NADPH + NH3 + H+ + 2-Amino-4-oxopentanoate  (cytosol)

Tyrosine metabolism
1. 3,4-Dihydroxyphenylethyleneglycol:NAD+ oxidoreductase, EC 1.1.1.1
   NADH + H+ + 3,4-Dihydroxymandelaldehyde => NAD + 3,4-Dihydroxyphenylethyleneglycol  (cytosol)

Phenylpropanoid biosynthesis
1. beta-D-Glucosyl-2-coumarinate glucohydrolase, EC 3.2.1.21
   H2O + beta-D-Glucosyl-2-coumarinate => D-Glucose + 2-Coumarinate  (cytosol)
2. S-adenosyl-L-methionine:caffeoyl-CoA 3-O-methyltransferase, EC 2.1.1.104
   S-Adenosyl-L-methionine + 5-Hydroxyferuloyl-CoA <=> S-Adenosyl-homocysteine + H+ + Sinapoyl-CoA  (cytosol)

Valine, leucine and isoleucine biosynthesis
1. (R)-2,3-Dihydroxy-3-methylpentanoate hydro-lyase, EC 4.2.1.9
   2,3-Dihydroxy-3-methylvalerate => H2O + 3MOP  (cytosol)
2. 2-aceto-2-hydroxybutanoate synthase, EC 4.1.3.18
   Pyruvate + H+ + 2-Oxobutyrate => CO2 + 2-Aceto-2-hydroxybutanoate  (cytosol)

acetyl-CoA fermentation to butanoate II
1. (S)-3-Hydroxybutanoyl-CoA:NADP+ oxidoreductase, EC 1.1.1.157
   NADPH + H+ + Acetoacetyl-CoA => NADP + 3-Hydroxybutanoyl-CoA  (cytosol)

Biosynthesis of ansamycins
1. sedoheptulose-7-phosphate:D-glyceraldehyde-3-phosphate, EC 2.2.1.1
   ribose-5-phosphate + Aminofructose 6-phosphate => Sedoheptulose7-phosphate + Iminoerythrose 4-phosphate  (cytosol)

Naphthalene degradation
1. alcohol:NAD+ oxidoreductase, EC 1.1.1.1
   NADH + H+ + 1-Naphthaldehyde => NAD + 1-Naphthalenemethanol  (cytosol)
2. alcohol:NAD+ oxidoreductase, EC 1.1.1.1
   NADH + H+ + 2-Naphthaldehyde => NAD + (2-Naphthyl)methanol  (cytosol)

long-chain fatty acid activation
1. fatty-acid--CoA ligase (tetradecanoate), EC 6.2.1.3
   ATP + CoA + H+ + Myristic acid => PPi + AMP + Myristoyl-CoA  (cytosol)

N-Glycan biosynthesis
1. GDPmannose:dolichyl-phosphate O-beta-D-mannosyltransferase, EC 2.4.1.83
   GDP-mannose + Dolichyl phosphate <=> GDP + Dolichyl phosphate D-mannose  (cytosol)

Ether lipid metabolism
1. Acetyl-CoA:1-alkyl-sn-glycero-3-phosphate 2-O-acetyltransferase, EC 2.3.1.51
   Acyl-CoA + 1-Alkyl-sn-glycero-3-phosphate => CoA + 2-Acyl-1-alkyl-sn-glycero-3-phosphate  (cytosol)

Lipopolysaccharide biosynthesis
1. (R)-3-Hydroxytetradecanoly-[acyl-carrier-protein]:UDP-N-acetyl-, EC 2.3.1.129
   UDP-N-acetylglucosamine + HMA => UDP-3-O-(beta-hydroxymyristoyl)-N-acetylglucosamine + ACP  (cytosol)

UREA CYCLE
1. rxn07456, EC 6.3.5.5
   2 ATP + NH3 + H2CO3 => 2 ADP + Phosphate + H+ + Carbamoylphosphate  (cytosol)

vancomycin resistance I
1. D-Ala-D-Ala dipeptidase, EC 3.4.13.22, 3.4.17.14
   H2O + Ala-Ala <=> 2 D-Alanine  (cytosol)

Biosynthesis of unsaturated fatty acids
1. rxn07573, EC 1.1.1.-
   NADPH + H+ + 3-Oxostearoyl-CoA => NADP + 3-Hydroxystearoyl-CoA  (cytosol)

enterobacterial common antigen biosynthesis
1. UDP-N-acetylglucosamine:undecaprenylphosphate N-acetylglucosamine -1-phosphate transferase, EC 2.7.8.33
   UDP-N-acetylglucosamine + Undecaprenylphosphate <=> UMP + Undecaprenyl diphospho N-acetyl-glucosamine  (cytosol)

superpathway of fatty acid biosynthesis II (plant)
1. enoyl-[acyl-carrier-protein] reductase (NADH) (n-C16:0), EC 1.3.1.9
   NADH + H+ + (2E)-Hexadecenoyl-[acp] => NAD + Palmitoyl-ACP  (cytosol)
2. fatty-acyl-ACP hydrolase, EC 3.1.2.14
   H2O + Palmitoyl-ACP => H+ + Palmitate + ACP  (cytosol)

palmitate biosynthesis I (animals and fungi)
1. enoyl-[acyl-carrier-protein] reductase (NADPH) (n-C16:0), EC 1.3.1.10
   NADPH + H+ + (2E)-Hexadecenoyl-[acp] => NADP + Palmitoyl-ACP  (cytosol)

superpathway of phospholipid biosynthesis I (bacteria)
1. stearoyl-glycerol-3-phosphate O-acyltransferase, EC 2.3.1.15
   Glycerol-3-phosphate + strcoa => CoA + 1-octadecanoyl-sn-glycerol 3-phosphate  (cytosol)

Drug metabolism - other enzymes
1. ATP:5-fluorouridine 5'-phosphotransferase, EC 2.7.1.48
   ATP + 5-Fluorouridine <=> ADP + 5-Fluorouridine monophosphate  (cytosol)
2. 6-thioinosine 5'-monophosphate:NAD+ oxidoreductase, EC 1.1.1.205
   H2O + NAD + 6-Thioinosine 5'-monophosphate <=> NADH + H+ + 6-Thioxanthine 5'-monophosphate  (cytosol)

sulfide oxidation III (persulfide dioxygenase)
1. S-sulfanylglutathione:oxygen oxidoreductase, EC 1.13.11.18
   H2O + O2 + S-Sulfanylglutathione => GSH + Sulfite  (cytosol)

Chloroalkane and chloroalkene degradation
1. trans-3-Chloro-2-propene-1-ol:NAD+ oxidoreductase, EC 1.1.1.1
   NAD + trans-3-Chloro-2-propene-1-ol <=> NADH + H+ + 3-Chloroallyl aldehyde  (cytosol)
2. cis-3-Chloro-2-propene-1-ol:NAD+ oxidoreductase, EC 1.1.1.1
   NAD + cis-3-Chloro-2-propene-1-ol <=> NADH + H+ + cis-3-Chloroallyl aldehyde  (cytosol)

Limonene and pinene degradation
1. 4-isopropenyl-7-methyloxepan-2-one lactonohydrolase, EC 3.1.1.83
   H2O + (4S,7R)-4-Isopropenyl-7-methyl-2-oxo-oxepanone => (3S)-6-Hydroxy-3-isopropenyl-heptanoate  (cytosol)

ATP biosynthesis
1. ATP synthase (four protons for one ATP) (periplasm), EC 3.6.3.14, 7.1.2.2
   ADP [cytosol] + Phosphate [cytosol] + 4 H+ [extracellularC] => H2O [cytosol] + ATP [cytosol] + 3 H+ [cytosol]

L-leucine degradation I
1. 4-Methyl-2-oxopentanoate:NAD+ oxidoreductase, EC 1.2.1.25
   ADP + Phosphate + Isovaleryl-CoA => ATP + CoA + Isovaleric acid  (cytosol)